Thiamine diphosphate biosynthesis in Vreelandella aquamarina

Class: Cofactor biosynthesis. Proteins placed by automatic annotation (unreviewed entries).

Sub-pathway: 4-methyl-5-(2-phosphoethyl)-thiazole from 5-(2-hydroxyethyl)-4-methylthiazole
Step 1 of 1: hydroxyethylthiazole kinase (EC 2.7.1.50). Genes: thiM (HMEPL2_26690, A0A6F8XDX7)
  5-(2-hydroxyethyl)-4-methylthiazole + ATP = 4-methyl-5-(2-phosphooxyethyl)-thiazole + ADP + H(+) [RHEA:24212]

Sub-pathway: thiamine phosphate from 4-amino-2-methyl-5-diphosphomethylpyrimidine and 4-methyl-5-(2-phosphoethyl)-thiazole
Step 1 of 1: thiamine phosphate synthase (EC 2.5.1.3). Genes: thiE (HMEPL2_26680, A0A6F8XGL0)
  4-methyl-5-(2-phosphooxyethyl)-thiazole + 4-amino-2-methyl-5-(diphosphooxymethyl)pyrimidine + H(+) = thiamine phosphate + diphosphate [RHEA:22328]
  2-[(2R,5Z)-2-carboxy-4-methylthiazol-5(2H)-ylidene]ethyl phosphate + 4-amino-2-methyl-5-(diphosphooxymethyl)pyrimidine + 2 H(+) = thiamine phosphate + CO2 + diphosphate [RHEA:47844]
  2-(2-carboxy-4-methylthiazol-5-yl)ethyl phosphate + 4-amino-2-methyl-5-(diphosphooxymethyl)pyrimidine + 2 H(+) = thiamine phosphate + CO2 + diphosphate [RHEA:47848]

Sub-pathway: thiamine diphosphate from thiamine phosphate
Step 1 of 1: thiamine-phosphate kinase (EC 2.7.4.16). Genes: thiL (HMEPL2_10740, A0A6F8XBH5)
  thiamine phosphate + ATP = thiamine diphosphate + ADP [RHEA:15913]

Not placed at a step:
Member: phosphomethylpyrimidine synthase (EC 4.1.99.17). Genes: thiC (HMEPL2_35120, A0A6F8XFI8)
  5-amino-1-(5-phospho-beta-D-ribosyl)imidazole + S-adenosyl-L-methionine = 4-amino-2-methyl-5-(phosphooxymethyl)pyrimidine + CO + 5'-deoxyadenosine + formate + L-methionine + 3 H(+) [RHEA:24840]
Member: thiazole synthase (EC 2.8.1.10). Genes: thiG (HMEPL2_22670, A0A1N6D106)
  [ThiS sulfur-carrier protein]-C-terminal-Gly-aminoethanethioate + 2-iminoacetate + 1-deoxy-D-xylulose 5-phosphate = [ThiS sulfur-carrier protein]-C-terminal Gly-Gly + 2-[(2R,5Z)-2-carboxy-4-methylthiazol-5(2H)-ylidene]ethyl phosphate + 2 H2O + H(+) [RHEA:26297]
Member: aminopyrimidine aminohydrolase (EC 3.5.99.2). Genes: HMEPL2_35130 (A0A6F8XG31)
  4-amino-5-aminomethyl-2-methylpyrimidine + H2O = 4-amino-5-hydroxymethyl-2-methylpyrimidine + NH4(+) [RHEA:31799]
  thiamine + H2O = 5-(2-hydroxyethyl)-4-methylthiazole + 4-amino-5-hydroxymethyl-2-methylpyrimidine + H(+) [RHEA:17509]
Other members. Genes: thiD_1 (HMEPL2_22840, A0A0D7UWD2), HMEPL2_18150 (A0A6F8XCK1), thiD_2 (HMEPL2_24190, A0A6F8XD77)
